Riboflavin/FAD biosynthesis in Runella slithyformis DSM 19594

Genome GCF_000218895.1 (Bacteroidota); 8 of 12 orthologous groups present.

- ribA, GTP cyclohydrolase II (COG0807; EC 3.5.4.25): RUNSL_RS10365 (WP_013927824.1, 416 aa)
- ArfB, 2-amino-5-formylamino-6-ribosylaminopyrimidin-4-one 5'-monophosphate deformylase (COG1402; EC 3.5.1.102): RUNSL_RS26040 (WP_013930881.1, 254 aa)
- RibD1, Diaminohydroxyphosphoribosylaminopyrimidine deaminase (COG0117; EC 3.5.4.26): RUNSL_RS15520 (WP_013928850.1, 352 aa)
- RibD2, 5-amino-6-(5-phosphoribosylamino)uracil reductase (COG1985; EC 1.1.1.193): RUNSL_RS15520 (WP_013928850.1, 352 aa)
- RibB, 3,4-dihydroxy-2-butanone 4-phosphate synthase (COG0108; EC 4.1.99.12): RUNSL_RS10365 (WP_013927824.1, 416 aa)
- RibE, 6,7-dimethyl-8-ribityllumazine synthase (COG0054; EC 2.5.1.78): RUNSL_RS09995 (WP_013927750.1, 159 aa)
- RibC, Riboflavin synthase (COG0307; EC 2.5.1.9): RUNSL_RS09315 (WP_013927623.1, 196 aa)
- RibF1, FAD synthase (COG0196; EC 2.7.7.2): RUNSL_RS23550 (WP_041341532.1, 311 aa)
Not found in this genome: gch3 (COG2429), RibCA (COG1731), RifK (COG1339), RibL (COG0615)
